A KEGG organism pathway
Organism: Brachyspira hyodysenteriae ATCC 27164 (Prokaryotes > Bacteria > Spirochaetota > Brachyspira)
Projected from a reference pathway through KEGG orthologs, so not all of it need apply to this organism.

Genes:
* BHYOB78_06780: D-alanine--D-alanine ligase [K01921; EC 6.3.2.4]
* BHYOB78_07420: alanine racemase [K01775; EC 5.1.1.1]
* BHYOB78_12555: UDP-N-acetylmuramoylalanyl-D-glutamyl-2,6-diaminopimelate--D-alanyl-D-alanine ligase [K01929; EC 6.3.2.10]
* BHYOB78_07885: phospho-N-acetylmuramoyl-pentapeptide-transferase [K01000; EC 2.7.8.13]
* BHYOB78_01440: UDP-N-acetylglucosamine--N-acetylmuramyl-(pentapeptide) pyrophosphoryl-undecaprenol N-acetylglucosamine transferase [K02563; EC 2.4.1.227]

This pathway is Vancomycin resistance - Brachyspira hyodysenteriae ATCC 27164.
KEGG pathway bhd01502
Class: Human Diseases > Drug resistance: antimicrobial
